Pathway: Pyruvate metabolism - Vibrio diabolicus
KEGG pathway vdb00620
Organism: Vibrio diabolicus (Prokaryotes > Bacteria > other Gammaproteobacteria > Vibrio)
Derived from the reference map by orthology, which does not show that the pathway is active here.
Class: Metabolism > Carbohydrate metabolism

Pyruvate oxidation, pyruvate => acetyl-CoA (module M00307, complete in this genome)
1) Pyruvate + Thiamin diphosphate => 2-(alpha-Hydroxyethyl)thiamine diphosphate. Pyruvate + Thiamin diphosphate <=> 2-(alpha-Hydroxyethyl)thiamine diphosphate + CO2 (R00014, EC 1.2.4.1). Catalysed by pyruvate dehydrogenase E1 component: aceE (AL552_21235).
2) 2-(alpha-Hydroxyethyl)thiamine diphosphate + Enzyme N6-(lipoyl)lysine <=> [Dihydrolipoyllysine-residue acetyltransferase] S-acetyldihydrolipoyllysine + Thiamin diphosphate (R03270, EC 1.2.4.1). Catalysed by pyruvate dehydrogenase E1 component: aceE.
3) [Dihydrolipoyllysine-residue acetyltransferase] S-acetyldihydrolipoyllysine <=> Acetyl-CoA + Enzyme N6-(dihydrolipoyl)lysine. Acetyl-CoA + Enzyme N6-(dihydrolipoyl)lysine <=> CoA + [Dihydrolipoyllysine-residue acetyltransferase] S-acetyldihydrolipoyllysine (R02569, EC 2.3.1.12). Catalysed by pyruvate dehydrogenase E2 component (dihydrolipoyllysine-residue acetyltransferase): aceF (AL552_21230).
- Alternative to steps 1-3: Pyruvate => Acetyl-CoA. Pyruvate + CoA + NAD+ <=> Acetyl-CoA + CO2 + NADH + H+ (R00209, EC 1.2.1.104). Catalysed by pyruvate dehydrogenase E1 component: aceE; dihydrolipoyl dehydrogenase: lpdA (AL552_21225), AL552_22615; pyruvate dehydrogenase E2 component (dihydrolipoyllysine-residue acetyltransferase): aceF. Alternatively: 2 Reduced ferredoxin + Acetyl-CoA + CO2 + 2 H+ <=> 2 Oxidized ferredoxin + Pyruvate + CoA (R01196, EC 1.2.7.11). Catalysed by 2-oxoglutarate/2-oxoacid ferredoxin oxidoreductase subunit beta: AL552_05700.
4) Enzyme N6-(dihydrolipoyl)lysine <=> Enzyme N6-(lipoyl)lysine. Enzyme N6-(dihydrolipoyl)lysine + NAD+ <=> Enzyme N6-(lipoyl)lysine + NADH + H+ (R07618, EC 1.8.1.4). Catalysed by dihydrolipoyl dehydrogenase: lpdA, AL552_22615.

CAM (Crassulacean acid metabolism), dark (module M00168, complete in this genome)
1) Phosphoenolpyruvate + CO2 => Oxaloacetate. Orthophosphate + Oxaloacetate <=> H2O + Phosphoenolpyruvate + CO2 (R00345, EC 4.1.1.31). Catalysed by phosphoenolpyruvate carboxylase: AL552_22655.
2) Oxaloacetate <=> (S)-Malate. (S)-Malate + NAD+ <=> Oxaloacetate + NADH + H+ (R00342, EC 1.1.1.37). Catalysed by malate dehydrogenase: AL552_10040.

Further reactions
- (S)-Malate <=> Pyruvate + CO2. (S)-Malate + NADP+ <=> Pyruvate + CO2 + NADPH + H+ (R00216, EC 1.1.1.40). Catalysed by malate dehydrogenase (oxaloacetate-decarboxylating)(NADP+): AL552_22685.
- Acetyl phosphate <=> Acetate. ATP + Acetate <=> ADP + Acetyl phosphate (R00315, EC 2.7.2.1). Catalysed by acetate kinase: AL552_00185, AL552_19055.
- Pyruvate <=> Phosphoenolpyruvate. ATP + Pyruvate + H2O <=> AMP + Phosphoenolpyruvate + Orthophosphate (R00199, EC 2.7.9.2). Catalysed by pyruvate, water dikinase: AL552_04730.
- Phosphoenolpyruvate => Pyruvate. ATP + Pyruvate <=> ADP + Phosphoenolpyruvate (R00200, EC 2.7.1.40). Catalysed by pyruvate kinase: pyk (AL552_06820), AL552_10195, pyk (AL552_18825).
- Acetyl phosphate => Acetate. Acetyl phosphate + H2O <=> Acetate + Orthophosphate (R00317, EC 3.6.1.7). Catalysed by acylphosphatase: AL552_15710.
- Acetyl-CoA + Formate <=> Pyruvate. Acetyl-CoA + Formate <=> CoA + Pyruvate (R00212, EC 2.3.1.54). Catalysed by formate C-acetyltransferase: pflB (AL552_13365).
- Acetate <=> Acetyl adenylate. ATP + Acetate <=> Diphosphate + Acetyl adenylate (R00316, EC 6.2.1.1). Catalysed by acetyl-CoA synthetase: acs (AL552_23255).
- Acetyl adenylate <=> Acetyl-CoA. Acetyl adenylate + CoA <=> AMP + Acetyl-CoA (R00236, EC 6.2.1.1). Catalysed by acetyl-CoA synthetase: acs.
- Acetyl-CoA => Acetoacetyl-CoA. 2 Acetyl-CoA <=> CoA + Acetoacetyl-CoA (R00238, EC 2.3.1.9). Catalysed by acetyl-CoA C-acetyltransferase: AL552_00090, AL552_05395, AL552_05995.
- Acetyl-CoA => (S)-Malate. (S)-Malate + CoA <=> Acetyl-CoA + H2O + Glyoxylate (R00472, EC 2.3.3.9). Catalysed by malate synthase: AL552_11265.
- (S)-Malate <=> Pyruvate. (S)-Malate + NAD+ <=> Pyruvate + CO2 + NADH + H+ (R00214, EC 1.1.1.38). Catalysed by malate dehydrogenase (oxaloacetate-decarboxylating): AL552_14535.
- Acetyl-CoA => Malonyl-CoA. ATP + Acetyl-CoA + HCO3- <=> ADP + Orthophosphate + Malonyl-CoA (R00742, EC 6.4.1.2). Catalysed by acetyl-CoA carboxylase, biotin carboxylase subunit: accC (AL552_23270); acetyl-CoA carboxylase carboxyl transferase subunit alpha: AL552_20100; acetyl-CoA carboxylase carboxyl transferase subunit beta: AL552_19520; acetyl-CoA carboxylase biotin carboxyl carrier protein: AL552_23265.
- Acetyl-CoA => alpha-Isopropylmalate. alpha-Isopropylmalate + CoA <=> Acetyl-CoA + 3-Methyl-2-oxobutanoic acid + H2O (R01213, EC 2.3.3.13). Catalysed by 2-isopropylmalate synthase: AL552_10140.
- Pyruvate <=> (R)-Lactate. (R)-Lactate + Quinone <=> Pyruvate + Hydroquinone (R11591, EC 1.1.5.12). Catalysed by D-lactate dehydrogenase (quinone): AL552_07685.
- (R)-Lactate <=> Pyruvate. (R)-Lactate + NAD+ <=> Pyruvate + NADH + H+ (R00704, EC 1.1.1.28). Catalysed by D-lactate dehydrogenase (quinone): AL552_07685; D-lactate dehydrogenase: AL552_02545.
- Oxaloacetate <=> Phosphoenolpyruvate. ATP + Oxaloacetate <=> ADP + Phosphoenolpyruvate + CO2 (R00341, EC 4.1.1.49). Catalysed by phosphoenolpyruvate carboxykinase (ATP): pckA (AL552_08920).
- Phosphoenolpyruvate => Pyruvate. Nucleoside triphosphate + Pyruvate <=> NDP + Phosphoenolpyruvate (R02320, EC 2.7.1.40). Catalysed by pyruvate kinase: pyk, AL552_10195.
- Oxaloacetate => Pyruvate. Oxaloacetate + 2 Sodium cation <=> Pyruvate + CO2 + 2 Sodium cation (R12212, EC 7.2.4.2). Catalysed by oxaloacetate decarboxylase (Na+ extruding) subunit alpha: oadA (AL552_21360); oxaloacetate decarboxylase (Na+ extruding) subunit gamma: AL552_21365; carboxybiotin decarboxylase: AL552_21355.
- (S)-Malate <=> Fumarate. (S)-Malate <=> Fumarate + H2O (R01082, EC 4.2.1.2). Catalysed by fumarate hydratase, class I: AL552_18075; fumarate hydratase, class II: aspA (AL552_23230); fumarate hydratase E: AL552_00890.
- Fumarate => Succinate. Quinone + Succinate <=> Hydroquinone + Fumarate (R02164, EC 1.3.5.1). Catalysed by succinate dehydrogenase flavoprotein subunit: frdA (AL552_23085); succinate dehydrogenase iron-sulfur subunit: AL552_23090; succinate dehydrogenase subunit C: AL552_23095; succinate dehydrogenase subunit D: AL552_23100.
- (S)-Lactate => Pyruvate. (S)-Lactate + 2 Ferricytochrome c <=> Pyruvate + 2 Ferrocytochrome c + 2 H+ (R00196, EC 1.1.2.3). Catalysed by L-lactate dehydrogenase (cytochrome): lldD (AL552_04360).
- (S)-Lactate <=> Pyruvate. (S)-Lactate + NAD+ <=> Pyruvate + NADH + H+ (R00703, EC 1.1.1.27). Catalysed by L-lactate dehydrogenase: AL552_02530.
- Acetaldehyde <=> Acetyl-CoA. Acetaldehyde + CoA + NAD+ <=> Acetyl-CoA + NADH + H+ (R00228, EC 1.2.1.10). Catalysed by acetaldehyde dehydrogenase / alcohol dehydrogenase: AL552_19245.
- Acetaldehyde <=> Acetate. Acetaldehyde + NAD+ + H2O <=> Acetate + NADH + H+ (R00710, EC 1.2.1.3). Catalysed by aldehyde dehydrogenase (NAD+): AL552_01520.
- Acetaldehyde <=> Acetate. Acetaldehyde + NADP+ + H2O <=> Acetate + NADPH + H+ (R00711, EC 1.2.1.-). Catalysed by aldehyde dehydrogenase: AL552_15305.
- Ethanol <=> Acetaldehyde. Ethanol + NAD+ <=> Acetaldehyde + NADH + H+ (R00754, EC 1.1.1.1). Catalysed by S-(hydroxymethyl)glutathione dehydrogenase / alcohol dehydrogenase: AL552_02870; acetaldehyde dehydrogenase / alcohol dehydrogenase: AL552_19245; alcohol dehydrogenase: AL552_00595.
- (R)-S-Lactoylglutathione => (R)-Lactate. (R)-S-Lactoylglutathione + H2O <=> Glutathione + (R)-Lactate (R01736, EC 3.1.2.6). Catalysed by hydroxyacylglutathione hydrolase: AL552_18230, gloB (AL552_20065).
- (R)-S-Lactoylglutathione <=> Methylglyoxal. (R)-S-Lactoylglutathione <=> Glutathione + Methylglyoxal (R02530, EC 4.4.1.5). Catalysed by lactoylglutathione lyase: AL552_01785, gloA (AL552_06580), gloA (AL552_19190), AL552_19405.

Modules complete in this genome
- CAM (Crassulacean acid metabolism), dark (M00168)
- Pyruvate oxidation, pyruvate => acetyl-CoA (M00307)
